Organism: Carica papaya
Source: MapMan bin assignment (PLAZA 5.0)

Genes assigned to this bin (1):
- Cpa.g.c28389.1

MapMan bin: RNA processing > organelle machinery > pre-mRNA splicing > mitochondrial RNA splicing > group-II intron splicing > trans-splicing factor (OTP43)
Identifier: 16.11.4.2.1.6
Parent bin: RNA processing > organelle machinery > pre-mRNA splicing > mitochondrial RNA splicing > group-II intron splicing
